Organism: Mus musculus
EC: 1.14.14.1

## Function
Cytochromes P450 are a group of heme-thiolate monooxygenases. In liver microsomes, this enzyme is involved in an NADPH-dependent electron transport pathway. It oxidizes a variety of structurally unrelated compounds, including steroids, fatty acids, and xenobiotics.

## Reactions catalysed
Arachidonic acid + Oxygen => 14,15-Epoxy-5,8,11-eicosatrienoic acid + Water
Arachidonic acid + Oxygen => 11,12-Epoxyeicosatrienoic acid + Water
Arachidonic acid + Oxygen => 8,9-Epoxyeicosatrienoic acid + Water
Arachidonic acid + Oxygen => 5,6-Epoxy-8,11,14-eicosatrienoic acid + Water

Enzyme or complex: Cytochrome P450 2B6 (Cytochrome P450 2B10, Cyp2b10, UniProt P12791)